Isoleucine, leucine, valine biosynthesis in Piscirickettsia salmonis LF-89 ATCC VR-1361

Genome GCF_000300295.4 (Gammaproteobacteria); 2 of 11 orthologous groups present.

- IlvA, Threonine deaminase (COG1171; EC 4.3.1.19): PSLF89_RS25670 (WP_027243029.1, 322 aa)
  L-threonine = 2-oxobutanoate + NH4(+)
- IlvE, Branched-chain amino acid aminotransferase (COG0115; EC 2.6.1.42): PSLF89_RS12230 (WP_230387412.1, 302 aa), PSLF89_RS29840 (WP_017376387.1, 282 aa), PSLF89_RS31735 (WP_017376954.1, 283 aa)
  L-leucine + 2-oxoglutarate = 4-methyl-2-oxopentanoate + L-glutamate
Not found in this genome: IlvB (COG0028), IlvH (COG0440), IlvC (COG0059), IlvD (COG0129), LeuA (COG0119), LeuC (COG0065), LeuD (COG0066), AspB (COG0436), TyrB (COG1448)
